A KEGG organism pathway
Organism: Treponema putidum (Prokaryotes > Bacteria > Spirochaetota > Treponema)
Derived from the reference map by orthology, which does not show that the pathway is active here.

[Reactions]
Anthraniloyl-CoA => 2-Methylquinolin-4-ol. Anthraniloyl-CoA + 2 Malonyl-CoA <=> 2-Methylquinolin-4-ol + 3 CO2 + 3 CoA (R12049, EC 2.3.1.-). Catalysed by acyl carrier protein: JO40_00615.
Phosphoenolpyruvate <=> 3-Phosphonopyruvate (R00661, EC 5.4.2.9). Catalysed by phosphoenolpyruvate phosphomutase / 2-hydroxyethylphosphonate cytidylyltransferase: JO40_09715.
3-Phosphonopyruvate => Phosphonoacetaldehyde. 3-Phosphonopyruvate <=> Phosphonoacetaldehyde + CO2 (R04053, EC 4.1.1.82). Catalysed by phosphonopyruvate decarboxylase: JO40_09720.
2-Hydroxyethylphosphonate => Cytidine 5'-{[hydroxy(2-hydroxyethyl)phosphonoyl]phosphate}. 2-Hydroxyethylphosphonate + CTP <=> Cytidine 5'-{[hydroxy(2-hydroxyethyl)phosphonoyl]phosphate} + Diphosphate (R12498, EC 2.7.7.104). Catalysed by phosphoenolpyruvate phosphomutase / 2-hydroxyethylphosphonate cytidylyltransferase: JO40_09715.

The pathway described above: Biosynthesis of various antibiotics - Treponema putidum
KEGG pathway tpk00998
Class: Metabolism > Biosynthesis of other secondary metabolites
